Organism: Salix purpurea
Source: PlantRegMap
Method: promoter scan with the factor's binding motif, no further support

Genes with the motif in their promoter (721):
SapurV1A.0688s0020, SapurV1A.0029s0730, SapurV1A.0371s0110, SapurV1A.2877s0010, SapurV1A.1221s0060, SapurV1A.1183s0020, SapurV1A.0475s0150, SapurV1A.0023s0210, SapurV1A.2236s0010, SapurV1A.0393s0070, SapurV1A.0803s0100, SapurV1A.0006s0780, SapurV1A.1875s0040, SapurV1A.0703s0220, SapurV1A.0338s0220, SapurV1A.1475s0030, SapurV1A.1079s0090, SapurV1A.0674s0030, SapurV1A.0431s0040, SapurV1A.0492s0010, SapurV1A.0498s0250, SapurV1A.0385s0130, SapurV1A.5931s0010, SapurV1A.0010s0050, SapurV1A.0647s0150,
SapurV1A.0105s0020, SapurV1A.5565s0010, SapurV1A.0678s0140, SapurV1A.0703s0120, SapurV1A.0163s0010, SapurV1A.1464s0090, SapurV1A.1055s0100, SapurV1A.0615s0020, SapurV1A.1490s0050, SapurV1A.0870s0210, SapurV1A.0016s0230, SapurV1A.0352s0220, SapurV1A.0068s0590, SapurV1A.0021s0290, SapurV1A.2697s0030, SapurV1A.1773s0030, SapurV1A.2640s0030, SapurV1A.0017s0440, SapurV1A.0537s0090, SapurV1A.0236s0460, SapurV1A.0468s0040, SapurV1A.0136s0170, SapurV1A.0118s0060, SapurV1A.1012s0110, SapurV1A.0075s0250,
SapurV1A.0222s0070, SapurV1A.1431s0010, SapurV1A.0019s0740, SapurV1A.0055s0430, SapurV1A.0365s0230, SapurV1A.3790s0010, SapurV1A.1585s0030, SapurV1A.1208s0020, SapurV1A.0741s0020, SapurV1A.0011s0050, SapurV1A.0068s0810, SapurV1A.0210s0130, SapurV1A.2873s0020, SapurV1A.4193s0020, SapurV1A.0669s0020, SapurV1A.0008s0450, SapurV1A.0053s0290, SapurV1A.0250s0040, SapurV1A.0766s0180, SapurV1A.0126s0330, SapurV1A.0156s0220, SapurV1A.0114s0070, SapurV1A.0729s0110, SapurV1A.0095s0300, SapurV1A.0441s0040,
SapurV1A.0473s0090, SapurV1A.1897s0010, SapurV1A.0076s0410, SapurV1A.0118s0560, SapurV1A.0412s0120, SapurV1A.0036s0900, SapurV1A.0524s0090, SapurV1A.0053s0770, SapurV1A.1555s0010, SapurV1A.1401s0010, SapurV1A.0398s0280, SapurV1A.1874s0040, SapurV1A.0853s0010, SapurV1A.0149s0030, SapurV1A.0281s0330, SapurV1A.0137s0130, SapurV1A.0407s0130, SapurV1A.0693s0170, SapurV1A.3523s0010, SapurV1A.0410s0010, SapurV1A.0096s0230, SapurV1A.1040s0100, SapurV1A.0088s0190, SapurV1A.0530s0060, SapurV1A.0691s0010,
SapurV1A.0197s0220, SapurV1A.0055s0180, SapurV1A.1125s0080, SapurV1A.0031s0230, SapurV1A.0430s0260, SapurV1A.1079s0100, SapurV1A.0026s0200, SapurV1A.0061s0010, SapurV1A.0856s0040, SapurV1A.0161s0150, SapurV1A.2314s0030, SapurV1A.0083s0260, SapurV1A.0798s0190, SapurV1A.0712s0120, SapurV1A.0002s1230, SapurV1A.0627s0100, SapurV1A.1921s0030, SapurV1A.0325s0260, SapurV1A.0208s0090, SapurV1A.0860s0150, SapurV1A.0090s0370, SapurV1A.0527s0060, SapurV1A.1590s0040, SapurV1A.0063s0080, SapurV1A.0316s0100,
SapurV1A.0202s0050, SapurV1A.1164s0020, SapurV1A.0001s2130, SapurV1A.2953s0020, SapurV1A.0065s0220, SapurV1A.0932s0170, SapurV1A.2767s0010, SapurV1A.0303s0050, SapurV1A.0798s0150, SapurV1A.0122s0200, SapurV1A.0010s0890, SapurV1A.0371s0450, SapurV1A.0521s0150, SapurV1A.0858s0160, SapurV1A.3115s0010, SapurV1A.0039s0420, SapurV1A.0167s0050, SapurV1A.0051s0240, SapurV1A.0477s0200, SapurV1A.0021s0220, SapurV1A.1021s0070, SapurV1A.0588s0170, SapurV1A.0115s0350, SapurV1A.1874s0030, SapurV1A.2071s0010,
SapurV1A.1047s0030, SapurV1A.0054s0130, SapurV1A.0229s0290, SapurV1A.0236s0300, SapurV1A.0123s0370, SapurV1A.0338s0090, SapurV1A.0619s0080, SapurV1A.0703s0180, SapurV1A.0229s0200, SapurV1A.1346s0040, SapurV1A.0949s0060, SapurV1A.0920s0050, SapurV1A.0602s0180, SapurV1A.0138s0160, SapurV1A.0016s1180, SapurV1A.0313s0130, SapurV1A.1481s0030, SapurV1A.0543s0010, SapurV1A.0280s0210, SapurV1A.0129s0250, SapurV1A.0063s0280, SapurV1A.1243s0010, SapurV1A.1589s0010, SapurV1A.1557s0040, SapurV1A.8173s0010,
SapurV1A.0451s0100, SapurV1A.1160s0090, SapurV1A.0202s0060, SapurV1A.2034s0010, SapurV1A.2619s0010, SapurV1A.0650s0090, SapurV1A.1901s0010, SapurV1A.0163s0260, SapurV1A.0468s0030, SapurV1A.0082s0180, SapurV1A.0043s0430, SapurV1A.0871s0110, SapurV1A.0962s0120, SapurV1A.0208s0250, SapurV1A.0141s0040, SapurV1A.0201s0150, SapurV1A.0215s0420, SapurV1A.0603s0010, SapurV1A.0982s0020, SapurV1A.4475s0010, SapurV1A.1153s0010, SapurV1A.1578s0050, SapurV1A.1594s0010, SapurV1A.0699s0230, SapurV1A.0125s0140,
SapurV1A.0135s0440, SapurV1A.2748s0010, SapurV1A.0466s0150, SapurV1A.0413s0010, SapurV1A.0131s0300, SapurV1A.1304s0060, SapurV1A.2034s0030, SapurV1A.6472s0010, SapurV1A.0608s0160, SapurV1A.0587s0040, SapurV1A.0451s0090, SapurV1A.0842s0060, SapurV1A.0013s0930, SapurV1A.3372s0020, SapurV1A.1004s0010, SapurV1A.0158s0190, SapurV1A.0688s0040, SapurV1A.0089s0050, SapurV1A.3886s0020, SapurV1A.0690s0210, SapurV1A.0056s0250, SapurV1A.0559s0370, SapurV1A.1132s0010, SapurV1A.0122s0510, SapurV1A.0052s0820,
SapurV1A.0015s0140, SapurV1A.0573s0210, SapurV1A.0685s0040, SapurV1A.0701s0180, SapurV1A.0020s0640, SapurV1A.0222s0410, SapurV1A.0026s0180, SapurV1A.0577s0250, SapurV1A.0141s0030, SapurV1A.2181s0010, SapurV1A.0599s0030, SapurV1A.0592s0140, SapurV1A.2346s0010, SapurV1A.0057s0360, SapurV1A.0272s0080, SapurV1A.0408s0120, SapurV1A.1428s0110, SapurV1A.0058s0530, SapurV1A.0011s0670, SapurV1A.0946s0070, SapurV1A.1372s0020, SapurV1A.0072s0150, SapurV1A.0126s0090, SapurV1A.0175s0210, SapurV1A.0685s0030,
SapurV1A.0057s0580, SapurV1A.0419s0290, SapurV1A.4377s0010, SapurV1A.0557s0100, SapurV1A.0059s0460, SapurV1A.0335s0120, SapurV1A.0007s0660, SapurV1A.0061s0120, SapurV1A.0970s0050, SapurV1A.3241s0010, SapurV1A.0850s0120, SapurV1A.0365s0150, SapurV1A.2425s0010, SapurV1A.0219s0330, SapurV1A.0318s0030, SapurV1A.0018s0660, SapurV1A.0410s0080, SapurV1A.0036s0510, SapurV1A.0093s0100, SapurV1A.0930s0120, SapurV1A.0359s0020, SapurV1A.0070s0680, SapurV1A.0342s0170, SapurV1A.1111s0020, SapurV1A.2433s0010,
SapurV1A.0001s2010, SapurV1A.0920s0100, SapurV1A.0077s0230, SapurV1A.1409s0070, SapurV1A.1253s0040, SapurV1A.0008s0220, SapurV1A.0097s0180, SapurV1A.2497s0030, SapurV1A.0451s0020, SapurV1A.0187s0400, SapurV1A.0095s0460, SapurV1A.0800s0070, SapurV1A.0093s0450, SapurV1A.3443s0020, SapurV1A.1210s0020, SapurV1A.0028s0020, SapurV1A.0011s0520, SapurV1A.0423s0150, SapurV1A.0001s0860, SapurV1A.0326s0230, SapurV1A.0101s0400, SapurV1A.0734s0080, SapurV1A.0070s0120, SapurV1A.1070s0180, SapurV1A.0088s0460,
SapurV1A.0050s0290, SapurV1A.0058s0650, SapurV1A.2660s0020, SapurV1A.1320s0010, SapurV1A.2028s0030, SapurV1A.0111s0230, SapurV1A.0970s0040, SapurV1A.4531s0010, SapurV1A.0049s0110, SapurV1A.2773s0010, SapurV1A.2847s0040, SapurV1A.2089s0030, SapurV1A.1773s0040, SapurV1A.0476s0180, SapurV1A.0135s0260, SapurV1A.0253s0220, SapurV1A.0391s0090, SapurV1A.0021s0240, SapurV1A.0057s0440, SapurV1A.5191s0010, SapurV1A.0250s0110, SapurV1A.0002s0640, SapurV1A.0601s0220, SapurV1A.0371s0100, SapurV1A.0056s0490,
SapurV1A.1596s0030, SapurV1A.0262s0010, SapurV1A.0263s0010, SapurV1A.0894s0120, SapurV1A.3470s0010, SapurV1A.0151s0250, SapurV1A.0586s0190, SapurV1A.1058s0030, SapurV1A.5699s0010, SapurV1A.0063s0270, SapurV1A.0133s0030, SapurV1A.0784s0070, SapurV1A.0953s0080, SapurV1A.0068s0500, SapurV1A.0419s0060, SapurV1A.6473s0010, SapurV1A.0035s0120, SapurV1A.0542s0220, SapurV1A.0383s0150, SapurV1A.0051s0100, SapurV1A.0107s0280, SapurV1A.0092s0290, SapurV1A.6877s0010, SapurV1A.1079s0040, SapurV1A.1585s0010,
SapurV1A.0016s0730, SapurV1A.1099s0070, SapurV1A.0561s0230, SapurV1A.0145s0170, SapurV1A.0107s0420, SapurV1A.0158s0300, SapurV1A.0023s0230, SapurV1A.0135s0300, SapurV1A.0737s0050, SapurV1A.6400s0010, SapurV1A.0546s0010, SapurV1A.0127s0120, SapurV1A.2355s0010, SapurV1A.0081s0340, SapurV1A.0832s0120, SapurV1A.0004s0410, SapurV1A.0787s0170, SapurV1A.0453s0280, SapurV1A.0149s0160, SapurV1A.0130s0230, SapurV1A.0403s0040, SapurV1A.0606s0110, SapurV1A.0037s0350, SapurV1A.0022s0100, SapurV1A.0574s0110,
SapurV1A.1001s0060, SapurV1A.0998s0060, SapurV1A.3874s0010, SapurV1A.0001s1270, SapurV1A.0589s0170, SapurV1A.0744s0070, SapurV1A.0065s0690, SapurV1A.0044s0430, SapurV1A.2806s0010, SapurV1A.0180s0090, SapurV1A.0534s0130, SapurV1A.0013s0670, SapurV1A.0460s0060, SapurV1A.0252s0040, SapurV1A.0512s0100, SapurV1A.3215s0030, SapurV1A.0460s0130, SapurV1A.0850s0030, SapurV1A.0423s0200, SapurV1A.0586s0180, SapurV1A.0261s0240, SapurV1A.1156s0130, SapurV1A.0243s0120, SapurV1A.0016s0170, SapurV1A.0207s0240,
SapurV1A.1470s0090, SapurV1A.0196s0180, SapurV1A.0004s0730, SapurV1A.0102s0200, SapurV1A.1290s0050, SapurV1A.0054s0660, SapurV1A.0597s0110, SapurV1A.0151s0320, SapurV1A.0088s0210, SapurV1A.1170s0040, SapurV1A.0448s0020, SapurV1A.0250s0360, SapurV1A.0742s0060, SapurV1A.0014s0220, SapurV1A.0432s0110, SapurV1A.2935s0010, SapurV1A.6276s0020, SapurV1A.5744s0010, SapurV1A.2242s0040, SapurV1A.0242s0090, SapurV1A.0581s0020, SapurV1A.1720s0040, SapurV1A.0544s0290, SapurV1A.0625s0030, SapurV1A.1691s0020,
SapurV1A.0352s0140, SapurV1A.0143s0070, SapurV1A.0024s0820, SapurV1A.4611s0010, SapurV1A.0136s0320, SapurV1A.0829s0070, SapurV1A.0738s0020, SapurV1A.1085s0010, SapurV1A.1514s0030, SapurV1A.1195s0090, SapurV1A.3359s0020, SapurV1A.1258s0090, SapurV1A.0442s0010, SapurV1A.1469s0080, SapurV1A.0296s0160, SapurV1A.0224s0040, SapurV1A.0670s0060, SapurV1A.0161s0200, SapurV1A.0086s0670, SapurV1A.0044s0260, SapurV1A.0233s0010, SapurV1A.0273s0030, SapurV1A.0517s0060, SapurV1A.0149s0340, SapurV1A.3449s0030,
SapurV1A.0532s0240, SapurV1A.1140s0060, SapurV1A.0012s0430, SapurV1A.0001s0300, SapurV1A.0678s0120, SapurV1A.0086s0120, SapurV1A.0806s0040, SapurV1A.2771s0030, SapurV1A.1034s0040, SapurV1A.0276s0070, SapurV1A.1102s0060, SapurV1A.1119s0050, SapurV1A.0017s0920, SapurV1A.7246s0010, SapurV1A.0002s1240, SapurV1A.1081s0010, SapurV1A.0115s0440, SapurV1A.0722s0180, SapurV1A.1264s0090, SapurV1A.0243s0020, SapurV1A.0489s0200, SapurV1A.0079s0580, SapurV1A.1549s0020, SapurV1A.0009s0090, SapurV1A.0603s0080,
SapurV1A.0021s0420, SapurV1A.0231s0250, SapurV1A.2121s0010, SapurV1A.0001s0580, SapurV1A.0299s0350, SapurV1A.0825s0060, SapurV1A.0277s0040, SapurV1A.1964s0010, SapurV1A.1072s0070, SapurV1A.2062s0050, SapurV1A.0023s0150, SapurV1A.3638s0010, SapurV1A.0045s0330, SapurV1A.0777s0080, SapurV1A.0163s0430, SapurV1A.0220s0380, SapurV1A.0539s0040, SapurV1A.1173s0010, SapurV1A.0032s0690, SapurV1A.0173s0090, SapurV1A.0813s0020, SapurV1A.0080s0010, SapurV1A.0001s1440, SapurV1A.1521s0020, SapurV1A.0927s0080,
SapurV1A.0029s0110, SapurV1A.0124s0430, SapurV1A.0929s0020, SapurV1A.0310s0070, SapurV1A.2789s0010, SapurV1A.1009s0060, SapurV1A.0262s0080, SapurV1A.0197s0270, SapurV1A.0063s0260, SapurV1A.5270s0010, SapurV1A.1175s0050, SapurV1A.0219s0190, SapurV1A.1071s0100, SapurV1A.0678s0070, SapurV1A.1882s0010, SapurV1A.0379s0160, SapurV1A.0028s0070, SapurV1A.4400s0010, SapurV1A.1415s0020, SapurV1A.0042s0480, SapurV1A.1814s0030, SapurV1A.0977s0100, SapurV1A.0095s0630, SapurV1A.0022s0070, SapurV1A.0412s0100,
SapurV1A.0535s0080, SapurV1A.0130s0210, SapurV1A.1625s0020, SapurV1A.0829s0050, SapurV1A.1225s0040, SapurV1A.0042s0020, SapurV1A.1154s0040, SapurV1A.2612s0020, SapurV1A.0244s0210, SapurV1A.0001s1280, SapurV1A.0058s0320, SapurV1A.0488s0090, SapurV1A.1921s0050, SapurV1A.0371s0160, SapurV1A.1018s0020, SapurV1A.0517s0230, SapurV1A.0024s0680, SapurV1A.0048s0810, SapurV1A.1584s0020, SapurV1A.0441s0230, SapurV1A.0215s0270, SapurV1A.1422s0020, SapurV1A.0601s0210, SapurV1A.1391s0080, SapurV1A.0476s0030,
SapurV1A.1761s0040, SapurV1A.0040s0520, SapurV1A.1374s0010, SapurV1A.0201s0110, SapurV1A.1438s0040, SapurV1A.0841s0080, SapurV1A.0717s0040, SapurV1A.1105s0150, SapurV1A.2196s0010, SapurV1A.1055s0150, SapurV1A.1651s0050, SapurV1A.1388s0020, SapurV1A.0813s0040, SapurV1A.0040s0550, SapurV1A.0004s0490, SapurV1A.4227s0010, SapurV1A.1151s0120, SapurV1A.0687s0040, SapurV1A.0150s0130, SapurV1A.0252s0260, SapurV1A.0192s0330, SapurV1A.0549s0090, SapurV1A.4968s0020, SapurV1A.4112s0020, SapurV1A.1409s0010,
SapurV1A.0394s0050, SapurV1A.0163s0020, SapurV1A.0869s0060, SapurV1A.0319s0100, SapurV1A.1012s0100, SapurV1A.4755s0010, SapurV1A.2180s0030, SapurV1A.3390s0030, SapurV1A.0014s1180, SapurV1A.3469s0010, SapurV1A.1414s0020, SapurV1A.0136s0150, SapurV1A.0198s0030, SapurV1A.0027s0860, SapurV1A.1351s0070, SapurV1A.0086s0100, SapurV1A.0311s0180, SapurV1A.0539s0270, SapurV1A.1464s0130, SapurV1A.0090s0160, SapurV1A.1625s0030, SapurV1A.1544s0010, SapurV1A.0008s0440, SapurV1A.1327s0060, SapurV1A.0034s0680,
SapurV1A.1927s0010, SapurV1A.0218s0180, SapurV1A.0136s0120, SapurV1A.1359s0010, SapurV1A.2551s0020, SapurV1A.0599s0020, SapurV1A.0057s0630, SapurV1A.0490s0190, SapurV1A.0168s0040, SapurV1A.1172s0090, SapurV1A.0743s0010, SapurV1A.0140s0180, SapurV1A.1342s0070, SapurV1A.0510s0080, SapurV1A.0305s0190, SapurV1A.0261s0320, SapurV1A.0153s0200, SapurV1A.0608s0060, SapurV1A.0532s0090, SapurV1A.0041s0190, SapurV1A.0794s0150, SapurV1A.0186s0340, SapurV1A.0031s0190, SapurV1A.0559s0210, SapurV1A.0175s0010,
SapurV1A.0498s0100, SapurV1A.0086s0680, SapurV1A.1012s0120, SapurV1A.0255s0250, SapurV1A.0177s0040, SapurV1A.0095s0040, SapurV1A.0107s0430, SapurV1A.1253s0160, SapurV1A.0045s0750, SapurV1A.3706s0010, SapurV1A.0073s0350, SapurV1A.0083s0240, SapurV1A.3632s0010, SapurV1A.0221s0220, SapurV1A.0020s0180, SapurV1A.0954s0050, SapurV1A.0002s1140, SapurV1A.0035s0670, SapurV1A.0376s0020, SapurV1A.1142s0100, SapurV1A.0033s0010, SapurV1A.0063s0070, SapurV1A.0207s0060, SapurV1A.1699s0050, SapurV1A.1210s0030,
SapurV1A.0006s1050, SapurV1A.0135s0210, SapurV1A.0136s0160, SapurV1A.0193s0010, SapurV1A.0998s0050, SapurV1A.0851s0010, SapurV1A.0645s0110, SapurV1A.1234s0020, SapurV1A.2470s0020, SapurV1A.4444s0010, SapurV1A.0338s0320, SapurV1A.0049s0120, SapurV1A.1445s0070, SapurV1A.5150s0010, SapurV1A.0096s0390, SapurV1A.0533s0240, SapurV1A.3248s0010, SapurV1A.1455s0020, SapurV1A.0460s0110, SapurV1A.0016s1050, SapurV1A.0221s0230, SapurV1A.0027s0400, SapurV1A.0632s0070, SapurV1A.0084s0200, SapurV1A.0174s0320,
SapurV1A.0412s0110, SapurV1A.4132s0010, SapurV1A.1148s0100, SapurV1A.0733s0050, SapurV1A.6340s0010, SapurV1A.0417s0010, SapurV1A.0508s0210, SapurV1A.3384s0010, SapurV1A.0220s0360, SapurV1A.0085s0480, SapurV1A.0001s0690, SapurV1A.0039s0470, SapurV1A.0297s0180, SapurV1A.0114s0180, SapurV1A.2118s0010, SapurV1A.0447s0100, SapurV1A.0008s0740, SapurV1A.0153s0160, SapurV1A.0762s0110, SapurV1A.1403s0030, SapurV1A.5053s0010, SapurV1A.1294s0010, SapurV1A.1278s0030, SapurV1A.0331s0200, SapurV1A.1265s0070,
SapurV1A.0331s0210, SapurV1A.0276s0180, SapurV1A.0012s0590, SapurV1A.0577s0060, SapurV1A.0885s0150, SapurV1A.0002s0970, SapurV1A.0422s0200, SapurV1A.1651s0060, SapurV1A.0060s0550, SapurV1A.0484s0250, SapurV1A.0011s0630, SapurV1A.0762s0120, SapurV1A.6190s0010, SapurV1A.0129s0330, SapurV1A.0482s0140, SapurV1A.0730s0080, SapurV1A.0458s0040, SapurV1A.3157s0010, SapurV1A.0057s0450, SapurV1A.1111s0100, SapurV1A.1055s0040

Regulon: SapurV1A.0746s0010 targets
